Calvin cycle in Arminella tubonensis

Class: Carbohydrate biosynthesis. Proteins placed by automatic annotation (unreviewed entries).

Other members. Genes: CPY51_04010 (A0A2W4CUY0)
